A KEGG organism pathway
Organism: Aerococcus loyolae (Prokaryotes > Bacteria > Bacilli > Aerococcus)
Genes are placed on KEGG's reference pathway by orthology. The organism may not use every step.

Genes
CJ190_005975: serine O-acetyltransferase [K00640; EC 2.3.1.30]

This pathway is Exopolysaccharide biosynthesis - Aerococcus loyolae.
KEGG pathway aloy00543
Class: Metabolism > Glycan biosynthesis and metabolism

Extracellular polysaccharides or exopolysaccharides (EPS) are diverse macromolecules synthesized by microorganisms and secreted into the surrounding environment. Major parts of biofilms for bacterial communities are formed by exopolysaccharides, such as colonic acid, alginate, Psl polysaccharide, poly-N-acetyl-glucosamine and vibrio polysaccharide. Other examples of EPSs include amylovoran and stewartan in plant-pathogenic bacteria, as well as industrially used xanthan.
